One subsystem of phaeogem Pleurocladia lacustris, a genome-scale metabolic model of Pleurocladia lacustris: 10 reactions and 22 genes.

reaction | equation | compartment | EC | gene rule | PMID
L-Alanine:2-oxoglutarate aminotransferase | 2-oxoglutarate + L-alanine <=> L-glutamate + pyruvate | cytosol | - | (P_lacustris_contig701_13648_1) or (P_lacustris_contig2198_6475_1) | -
L-Aspartate:2-oxoglutarate aminotransferase | L-aspartate + 2-oxoglutarate <=> oxaloacetate + L-glutamate | cytosol | - | (P_lacustris_contig558_12013_1) or (P_lacustris_contig15_3366_1) or (P_lacustris_contig552_11955_1) or (P_lacustris_contig414_10207_1) | -
L-Aspartate:2-oxoglutarate aminotransferase | 2-oxoglutarate + L-aspartate <=> oxaloacetate + L-glutamate | cytosol | - | (P_lacustris_contig558_12013_1) or (P_lacustris_contig15_3366_1) | -
L-Alanine:2-oxoglutarate aminotransferase | 2-oxoglutarate + L-alanine <=> L-glutamate + pyruvate | cytosol | - | (P_lacustris_contig701_13648_1) or (P_lacustris_contig2198_6475_1) | -
ATP:pyruvate,orthophosphate phosphotransferase | pyruvate + phosphate + ATP <=> H+ + phosphoenolpyruvate + AMP + diphosphate | cytosol | - | (P_lacustris_contig1115_947_1) or (P_lacustris_contig1115_947_1 and P_lacustris_contig1115_948_1) or (P_lacustris_contig1115_948_1) | -
PEP carboxylase | phosphoenolpyruvate + hydrogencarbonate => phosphate + oxaloacetate | cytosol | - | (P_lacustris_contig13_2156_1) or (P_lacustris_contig174_4600_1) | -
malate dehydrogenase (NADP+) | (S)-malate + NADP+ <=> H+ + NADPH + oxaloacetate | cytosol | - | P_lacustris_contig24_7204_1 | -
ATP:oxaloacetate carboxy-lyase (transphosphorylating) | oxaloacetate + ATP <=> CO2 + phosphoenolpyruvate + ADP | cytosol | - | P_lacustris_contig97_16026_1 | -
(S)-Malate:NADP+ oxidoreductase(oxaloacetate-decarboxylating) | (S)-malate + NADP+ => pyruvate + CO2 + NADPH | cytosol | - | (P_lacustris_contig84_14941_1) or (P_lacustris_contig348_9236_1) or (P_lacustris_contig138_2677_1) or (P_lacustris_contig569_12140_1) or (P_lacustris_contig255_7675_1) | -
Carbonic acid hydro-lyase | hydrogencarbonate + H+ <=> CO2 + H2O | cytosol | - | (P_lacustris_contig23_6850_1) or (P_lacustris_contig872_15217_1) or (P_lacustris_contig1572_3751_1) or (P_lacustris_contig890_15375_1) or (P_lacustris_contig3_8500_1) | -

Subsystem: C4 photosynthetic carbon assimilation cycle, PEPCK type